UDP-alpha-D-xylose biosynthesis in Thermonema lapsum

Class: Nucleotide-sugar biosynthesis. Proteins placed by automatic annotation (unreviewed entries).

Other members. Genes: FHS56_002320 (A0A846MU78)
